Omega-3 / omega-6 fatty acid synthesis
Canis familiaris pathway, WikiPathways WP4723
This pathway was inferred from Mus musculus pathway [WP4350_106336.gpml] with a 94.0% conversion rate.
Classified as: amino acid metabolic pathway; fatty acid elongation pathway; fatty acid metabolic pathway; fatty acid omega degradation pathway; unsaturated fatty acid biosynthetic pathway

This pathway is inspired by the Lipidmaps>Omega-3 and omega-6 fatty acids) [1].
Omega-3 and omega-6 FAs (Fatty acids) are important fats obtained from diet, and are both polyunsaturated (indicating many double bonds in the lipid tail).The position of the double bond is given in the name of the lipid, for example 22:2(13Z,16Z) means a tail length of 22 carbons, with 2 double bond. One double bond is at the 13 Carbon, the second on the 16th.This number is counted from the tail end of the lipid chain (indicating that the example lipid is a 22 - 16 = omega-6 FA).

Steps of the pathway (the order is not curated; it follows the arrows of the diagram):
1. Glycerophospholipids leads to alpha-Linolenic acid (catalysed by (PLA2G5, PLA2G6, PLA2G4A, PLA2G4B))
2. Glycerophospholipids leads to Linoleic acid (catalysed by (PLA2G5, PLA2G6, PLA2G4A, PLA2G4B))
3. Glycerophospholipids leads to Arachidonic acid (catalysed by (PLA2G5, PLA2G6, PLA2G4A, PLA2G4B))
4. alpha-Linolenic acid leads to CoA(18:3(9Z,12Z,15Z)) (catalysed by (ACSL1, ACSL3 (LOC119869267), ACSL4))
5. CoA(18:3(9Z,12Z,15Z)) leads to CoA(18:4(6Z,9Z,12Z,15Z)) (catalysed by FADS2)
6. CoA(18:3(9Z,12Z,15Z)) leads to CoA(20:3(11Z,14Z,17Z)) (dashed line; Multistep process (as indicated in original LipidMaps PW))
7. CoA(18:4(6Z,9Z,12Z,15Z)) leads to Stearidonic acid
8. CoA(18:4(6Z,9Z,12Z,15Z)) leads to CoA(20:4(8Z,11Z,14Z,17Z)) (catalysed by (ELOVL2, ELOVL5))
9. CoA(20:4(8Z,11Z,14Z,17Z)) leads to CoA(20:5) (catalysed by FADS1)
10. CoA(20:4(8Z,11Z,14Z,17Z)) leads to 20:4(8Z,11Z,14Z,17Z)
11. CoA(20:5) leads to 20:5(5Z,8Z,11Z,14Z,17Z) (catalysed by (ACOT1, ACOT2))
12. CoA(20:5) leads to CoA(22:5(7Z,10Z,13Z,16Z,19Z)) (catalysed by (ELOVL2, ELOVL5))
13. CoA(22:5(7Z,10Z,13Z,16Z,19Z)) leads to CoA(22:6) (dashed line; Multistep process (as indicated in original LipidMaps PW))
14. CoA(22:5(7Z,10Z,13Z,16Z,19Z)) leads to 22:5(7Z,10Z,13Z,16Z,19Z)
15. CoA(22:5(7Z,10Z,13Z,16Z,19Z)) leads to CoA(24:5(9Z,12Z,15Z,18Z,21Z)) (catalysed by (ELOVL2, ELOVL5))
16. CoA(22:6) leads to DHA
17. CoA(24:5(9Z,12Z,15Z,18Z,21Z)) leads to CoA(24:6) (catalysed by FADS2)
18. CoA(24:5(9Z,12Z,15Z,18Z,21Z)) leads to 24:5(9Z,12Z,15Z,18Z,21Z)
19. CoA(24:6) leads to CoA(22:6) (catalysed by (ACOX1, ACOX3))
20. CoA(24:6) leads to 24:6(6Z,9Z,12Z,15Z,18Z,21Z)
21. CoA(20:3(11Z,14Z,17Z)) leads to CoA(20:4(8Z,11Z,14Z,17Z)) (catalysed by FADS2)
22. CoA(20:3(11Z,14Z,17Z)) leads to 20:3(11Z,14Z,17Z)
23. Linoleic acid leads to CoA(18:2(9Z,12Z)) (catalysed by (ACSL1, ACSL3 (LOC119869267), ACSL4))
24. CoA(18:2(9Z,12Z)) leads to CoA(18:3(6Z,9Z,12Z)) (catalysed by FADS2)
25. CoA(18:2(9Z,12Z)) leads to CoA(20:2(11Z,14Z)) (catalysed by (ELOVL2, ELOVL5))
26. CoA(18:3(6Z,9Z,12Z)) leads to gamma-Linolenic acid (catalysed by (ACOT1, ACOT2))
27. CoA(18:3(6Z,9Z,12Z)) leads to CoA(20:3(8Z,11Z,14Z)) (catalysed by (ELOVL2, ELOVL5))
28. CoA(20:3(8Z,11Z,14Z)) leads to Arachidonoyl-CoA (catalysed by FADS1)
29. CoA(20:3(8Z,11Z,14Z)) leads to Bishomo-gamma-linolenic acid
30. Arachidonoyl-CoA <-> Arachidonic acid
31. Arachidonoyl-CoA leads to CoA(22:4) (catalysed by (ELOVL2, ELOVL5))
32. CoA(22:4) leads to CoA(22:5(4Z,7Z,10Z,13Z,16Z)) (dashed line; Multistep process (as indicated in original LipidMaps PW))
33. CoA(22:4) leads to 22:4(7Z,10Z,13Z,16Z)
34. CoA(22:4) leads to CoA(24:4) (catalysed by (ELOVL2, ELOVL5))
35. CoA(22:5(4Z,7Z,10Z,13Z,16Z)) leads to 22:5(4Z,7Z,10Z,13Z,16Z)
36. CoA(24:4) leads to CoA(24:5(6Z,9Z,12Z,15Z,18Z)) (catalysed by FADS2)
37. CoA(24:4) leads to 24:4(9Z,12Z,15Z,18Z)
38. CoA(24:5(6Z,9Z,12Z,15Z,18Z)) leads to CoA(22:5(4Z,7Z,10Z,13Z,16Z)) (catalysed by (ACOX1, ACOX3))
39. CoA(24:5(6Z,9Z,12Z,15Z,18Z)) leads to 24:5(6Z,9Z,12Z,15Z,18Z)
40. CoA(20:2(11Z,14Z)) leads to 20:2(11Z,14Z)
41. CoA(20:2(11Z,14Z)) leads to CoA(22:2(13Z,16Z)) (catalysed by (ELOVL2, ELOVL5))
42. CoA(22:2(13Z,16Z)) leads to 22:2(13Z,16Z)
43. From the diet leads to Linoleic acid (dashed line)
44. From the diet leads to alpha-Linolenic acid (dashed line)

Gene products (13): FADS2, ACSL1, PLA2G5, PLA2G6, PLA2G4A, PLA2G4B, LOC119869267, ACSL4, ELOVL2, ELOVL5, FADS1, ACOX1, ACOX3

Small molecules: Glycerophospholipids (CHEBI:37739), Arachidonic acid (LIPID MAPS LMFA01030001), Linoleic acid (LIPID MAPS LMFA01030120), CoA(18:2(9Z,12Z)) (LIPID MAPS LMFA07050343), CoA(18:3(6Z,9Z,12Z)) (LIPID MAPS LMFA07050322), CoA(20:2(11Z,14Z)) (LIPID MAPS LMFA07050036), CoA(20:3(8Z,11Z,14Z)) (LIPID MAPS LMFA07050278), Arachidonoyl-CoA (LIPID MAPS LMFA07050288), gamma-Linolenic acid (LIPID MAPS LMFA01030141), CoA(22:4) (LIPID MAPS LMFA07050129), CoA(24:4) (LIPID MAPS LMFA07050139), 20:2(11Z,14Z) (LIPID MAPS LMFA01031043), Bishomo-gamma-linolenic acid (LIPID MAPS LMFA01030158), CoA(22:5(4Z,7Z,10Z,13Z,16Z)) (LIPID MAPS LMFA07050043), alpha-Linolenic acid (LIPID MAPS LMFA01030152), CoA(18:3(9Z,12Z,15Z)) (LIPID MAPS LMFA07050286), CoA(18:4(6Z,9Z,12Z,15Z)) (LIPID MAPS LMFA07050123), CoA(20:4(8Z,11Z,14Z,17Z)) (LIPID MAPS LMFA07050134), CoA(20:5) (LIPID MAPS LMFA07050122), CoA(22:5(7Z,10Z,13Z,16Z,19Z)) (LIPID MAPS LMFA07050131), CoA(22:6) (LIPID MAPS LMFA07050121), CoA(24:5(9Z,12Z,15Z,18Z,21Z)) (LIPID MAPS LMFA07050141), CoA(24:6) (LIPID MAPS LMFA07050127), DHA (LIPID MAPS LMFA01030185), 24:6(6Z,9Z,12Z,15Z,18Z,21Z) (LIPID MAPS LMFA01030822), 24:5(9Z,12Z,15Z,18Z,21Z) (LIPID MAPS LMFA01030821), 22:5(7Z,10Z,13Z,16Z,19Z) (LIPID MAPS LMFA04000044), 20:5(5Z,8Z,11Z,14Z,17Z) (LIPID MAPS LMFA01030759), 20:4(8Z,11Z,14Z,17Z) (LIPID MAPS LMFA01030818), Stearidonic acid (LIPID MAPS LMFA01030357), 22:5(4Z,7Z,10Z,13Z,16Z) (LIPID MAPS LMFA04000064), 22:4(7Z,10Z,13Z,16Z) (LIPID MAPS LMFA01030178), 24:4(9Z,12Z,15Z,18Z) (LIPID MAPS LMFA01030819), CoA(22:2(13Z,16Z)) (LIPID MAPS LMFA07050037), 22:2(13Z,16Z) (LIPID MAPS LMFA01030405), CoA(20:3(11Z,14Z,17Z)) (LIPID MAPS LMFA07050044), 20:3(11Z,14Z,17Z) (LIPID MAPS LMFA01030378), CoA(24:5(6Z,9Z,12Z,15Z,18Z)) (LIPID MAPS LMFA07050042), 24:5(6Z,9Z,12Z,15Z,18Z) (LIPID MAPS LMFA01030820)

Notes on components:
- Arachidonoyl-CoA: aka CoA(20:4)
- 20:2(11Z,14Z): aka 11,14-eicosadienoic acid
- Stearidonic acid: aka 5,8,11,14,17-eicosapentaenoic acid
- 22:2(13Z,16Z): aka 13,16-docodadienoic acid
- 20:3(11Z,14Z,17Z): AKA 11,14,17-eicosatrienoic acid
References:
- Dennis EA et al. (2010) A mouse macrophage lipidome. J Biol Chem. PMID 20923771